One subsystem of 2763645.3 (emmamglass/ProbioticsAndWomensHealth), a genome-scale metabolic model of Lentihominibacter hominis: 8 reactions and 8 genes.
The model file names no subsystems; reactions are grouped by the subsystem or pathway that their identifiers have in BiGG, VMH, KEGG or MetaCyc, so a group may be only a fragment of its pathway.
Gene identifiers with a prefix, such as ntr:B0W44_16735, appear to be sequence matches in KEGG and can belong to other species.

1. 2,3-cis-polyol(DPN) dehydrogenase (C3-5), EC 1.1.1.9
   Xylitol + NAD ⇌ D-Lyxulose + NADH + H+  (cytosol)
   Genes: ntr:B0W44_16735

2. Xylulokinase, EC 2.7.1.17
   ATP + D-Lyxulose ⇌ D-Xylulose5-phosphate + ADP + H+  (cytosol)
   Genes: palb:EJC50_17565

3. CTP:D-ribitol-5-phosphate cytidylyltransferase, EC 2.7.7.40
   Ribitol 5-phosphate + CTP ⇌ CDP-ribitol + PPi  (cytosol)
   Genes: ehl:EHLA_2453

4. D-xylose:NADP+ 1-oxidoreductase, EC 1.1.1.179
   beta-D-Xylose + NADP ⇌ D-Xylonolactone + NADPH + H+  (cytosol)
   Genes: pta:HPL003_12505

5. D-Altronate Hydro-Lyase (2-Dehydro-3-Deoxy-D-Gluconate-Forming), EC 4.2.1.7
   D-Altronate → 2-keto-3-deoxygluconate + H2O  (cytosol)
   Genes: anr:Ana3638_16465

6. D-Ribitol-5-phosphate:NADP+ 2-oxidoreductase, EC 1.1.1.137, 1.1.1.405
   NADP + Ribitol 5-phosphate ⇌ NADPH + H+ + D-Ribulose5-phosphate  (cytosol)
   Genes: ehl:EHLA_2452

7. 2,5-dioxopentanoate:NADP+ 5-oxidoreductase, EC 1.2.1.26, 1.2.1.3
   2,5-Dioxopentanoate + H2O + NADP ⇌ NADPH + 2-Oxoglutarate + 2 H+  (cytosol)
   Genes: dov:DSCO28_43750

8. D-Altronate:NAD+ 3-oxidoreductase, EC 1.1.1.58
   NAD + D-Altronate ⇌ D-Tagaturonate + NADH + H+  (cytosol)
   Genes: gfe:Gferi_02910

Genes: ntr:B0W44_16735, palb:EJC50_17565, ehl:EHLA_2453, pta:HPL003_12505, anr:Ana3638_16465, ehl:EHLA_2452, dov:DSCO28_43750, gfe:Gferi_02910

Subsystem: Pentose and glucuronate interconversions